UDP-4-deoxy-4-formamido-beta-L-arabinose biosynthesis in Vibrio hangzhouensis

Class: Nucleotide-sugar biosynthesis. Proteins placed by automatic annotation (unreviewed entries).

Sub-pathway: UDP-4-deoxy-4-formamido-beta-L-arabinose from UDP-alpha-D-glucuronate
Step 1 of 3: UDP-glucuronic acid oxidase (UDP-4-keto-hexauronic acid decarboxylating) (EC 1.1.1.305); UDP-4-amino-4-deoxy-L-arabinose formyltransferase (EC 2.1.2.13). Genes: arnA (SAMN04488244_11099, A0A1H5YYF8)
  UDP-alpha-D-glucuronate + NAD(+) = UDP-beta-L-threo-pentopyranos-4-ulose + CO2 + NADH [RHEA:24702]
  UDP-4-amino-4-deoxy-beta-L-arabinose + (6R)-10-formyltetrahydrofolate = UDP-4-deoxy-4-formamido-beta-L-arabinose + (6S)-5,6,7,8-tetrahydrofolate + H(+) [RHEA:24706]
